AGORA2 Campylobacter coli 14983A: Exchange/demand reaction
Organism: Campylobacter coli 14983A
105 reactions and 99 genes.

- ATP + H2O => ADP + H+ + phosphate in the cytosol. Demand for ATP, Cytosolic, no gene assigned.
- => DNA replication in the cytosol. DNA replication, encoded by CC14983A_RS09210 and CC14983A_RS02525 and unknown gene and CC14983A_RS06025 and unknown genes and CC14983A_RS03790 and CC14983A_RS03155 and (CC14983A_RS05865 or CC14983A_RS06580) and (CC14983A_RS00605 or CC14983A_RS09860 or CC14983A_RS10160) and (CC14983A_RS10055 or CC14983A_RS03550) and CC14983A_RS00015 and unknown gene and CC14983A_RS00005 and CC14983A_RS00010 and unknown genes.
- => Protein biosynthesis in the cytosol. Protein biosynthesis, encoded by CC14983A_RS09275 and CC14983A_RS09260 and CC14983A_RS02400 and CC14983A_RS09225 and CC14983A_RS05625 and CC14983A_RS00905 and CC14983A_RS07575 and CC14983A_RS00910 and CC14983A_RS07175 and CC14983A_RS03605 and CC14983A_RS06080 and CC14983A_RS07910 and CC14983A_RS03610 and CC14983A_RS05485 and CC14983A_RS00465 and CC14983A_RS03555 and CC14983A_RS08495 and CC14983A_RS04840 and CC14983A_RS08385 and CC14983A_RS00895 and CC14983A_RS01625 and CC14983A_RS01500 and unknown gene and CC14983A_RS09295 and CC14983A_RS01495 and CC14983A_RS07560 and CC14983A_RS07140 and CC14983A_RS00885 and CC14983A_RS07070 and CC14983A_RS05675 and CC14983A_RS04960 and CC14983A_RS07620 and CC14983A_RS03450 and CC14983A_RS09315 and CC14983A_RS07300 and CC14983A_RS00810 and CC14983A_RS09310 and CC14983A_RS09280 and CC14983A_RS09265 and CC14983A_RS09320 and CC14983A_RS09270 and CC14983A_RS00460 and CC14983A_RS08780 and CC14983A_RS03545 and CC14983A_RS09290 and CC14983A_RS09230 and CC14983A_RS09305 and CC14983A_RS09285 and CC14983A_RS09100 and CC14983A_RS09250 and unknown genes and CC14983A_RS05905 and CC14983A_RS08390 and CC14983A_RS02730 and CC14983A_RS05145 and CC14983A_RS00900 and CC14983A_RS05885 and CC14983A_RS07150 and CC14983A_RS02980 and CC14983A_RS07075 and CC14983A_RS09240 and CC14983A_RS05310 and CC14983A_RS04835 and CC14983A_RS06175 and CC14983A_RS06420 and CC14983A_RS07145 and CC14983A_RS07000 and CC14983A_RS03055 and CC14983A_RS05935 and CC14983A_RS07715 and CC14983A_RS03090 and CC14983A_RS09245 and CC14983A_RS07625 and CC14983A_RS09300 and CC14983A_RS09255 and CC14983A_RS09235.
- => RNA transcription in the cytosol. RNA transcription, encoded by CC14983A_RS07130 and CC14983A_RS00620 and CC14983A_RS05890 and CC14983A_RS06405 and unknown gene and CC14983A_RS05140 and CC14983A_RS07135 and CC14983A_RS03940 and CC14983A_RS00890 and unknown genes and CC14983A_RS07250 and CC14983A_RS05540.
Boundary reactions, cytosol, leaves the system: 4-Hydroxy-benzyl alcohol; 5-deoxyribose; 5-Methylthio-D-ribose; glycolaldehyde.
Boundary reactions, cytosol, both ways: 4,5-dihydroxy-2,3-pentanedione; Produced biomass; Peptidoglycan polymer (n-1 subunits).
Boundary reactions, extracellular space, both ways: (S)-propane-1,2-diol; meso-2,6-Diaminoheptanedioate; 4-Aminobenzoate; Acetate; Adenine; 2-Oxoglutarate; L-alanine; L-alanyl-L-aspartate; L-alanyl-L-glutamine; L-alanyl-L-glutamate; L-alanylglycine; L-alanyl-L-histidine; L-alanyl-L-leucine; L-alanyl-L-threonine; L-asparagine; arsenite; arsenate; L-aspartate; Biotin; benzoate; Benzamide; calcium(2+); Cadmium; L-cysteinylglycine; Chloride; Carbon dioxide; Co2+; Cu2+; L-cysteine; Fe2+; Fe3+; Ferrichrome; Folate; L-fucose; Fumarate; D-Galactose; glycolaldehyde; D-glucose; L-glutamine; L-glutamate; Glycine; Glycyl-L-asparagine; Glycyl-L-aspartate; Glycerol; Gly-Cys; Glycyl-L-glutamine; Glycyl-L-glutamate; Glycylleucine; Glycyl-L-methionine; Glycylphenylalanine; Glycylproline; Glycyl-L-tyrosine; proton; Water; Hydrogen sulfide; Hg2+; Hypoxanthine; L-isoleucine; potassium; D-lactate; L-lactate; L-leucine; L-malate; D-Methionine; L-methionine; L-methionyl-L-alanine; L-methionine-R-sulfoxide; L-Methionine Sulfoxide; magnesium; Mn2+; Menaquinone 7; Sodium; Nicotinate; Nicotinamide; Ammonium; O2; Lead; Protoheme; hydrogenphosphate; (R)-Pantothenate; Propionate; Diphosphate; L-proline; Putrescine; Pyruvate; Riboflavin; L-serine; sulfate; Spermidine; Succinate; Thiamin; Urea; L-valine; Zinc.